KBase model GCF_000219175.1: Pyrimidine metabolism
Organism: Candidatus Moranella endobia PCIT
16 reactions and 11 genes.
The model file names no subsystems; reactions are grouped by the subsystem or pathway that their identifiers have in BiGG, VMH, KEGG or MetaCyc, so a group may be only a fragment of its pathway.

- Uracil + ribose-5-phosphate -> H2O + Pseudouridine 5'-phosphate in the cytosol. uracil hydro-lyase (adding D-ribose 5-phosphate;pseudouridine-5'-phosphate-forming) (EC 3.2.-.-, 4.2.1.70), encoded by (MEPCIT_RS01870 and MEPCIT_RS01565) or (MEPCIT_RS00785 and MEPCIT_RS00555 and MEPCIT_RS01340).
- H2O + 2 ATP + L-Glutamine + H2CO3 -> 2 ADP + Phosphate + L-Glutamate + 2 H+ + Carbamoylphosphate in the cytosol. hydrogen-carbonate:L-glutamine amido-ligase (ADP-forming, carbamate-phosphorylating) (EC 6.3.5.5), encoded by MEPCIT_RS00400 and MEPCIT_RS00395.
- H2O + dUTP -> PPi + 2 H+ + dUMP in the cytosol. dUTP nucleotidohydrolase (EC 3.6.1.19, 3.6.1.23), encoded by MEPCIT_RS00285.
- 5-10-Methylenetetrahydrofolate + dUMP -> dTMP + Dihydrofolate in the cytosol. 5,10-Methylenetetrahydrofolate:dUMP C-methyltransferase (EC 2.1.1.45), no gene assigned.
- PPi + NH3 + H+ + dUMP -> 2 H2O + dCTP in the cytosol. dCTP aminohydrolase (dUMP-forming) (EC 3.5.4.30), no gene assigned.
- ATP + dTDP -> ADP + TTP in the cytosol. ATP:dTDP phosphotransferase (EC 2.7.4.6), no gene assigned.
- ATP + UDP -> ADP + UTP in the cytosol. ATP:UDP phosphotransferase (EC 2.7.4.6), no gene assigned.
- H+ + N-Carbamoyl-L-aspartate -> H2O + S-Dihydroorotate in the cytosol. (S)-Dihydroorotate amidohydrolase (EC 3.5.2.3), no gene assigned.
- O2 + S-Dihydroorotate -> H2O2 + Orotate in the cytosol. (S)-dihydroorotate:fumarate oxidoreductase (EC 1.3.3.1, 1.3.98.1), no gene assigned.
- PRPP + Orotate -> PPi + H+ + Orotidylic acid in the cytosol. Orotidine-5'-phosphate:diphosphate phospho-alpha-D-ribosyl-transferase (EC 2.4.2.10), no gene assigned.
- H+ + Orotidylic acid -> CO2 + UMP in the cytosol. orotidine-5'-phosphate carboxy-lyase (UMP-forming) (EC 4.1.1.23), no gene assigned.
- PPi + CMP + 2 H+ -> H2O + CTP in the cytosol. CTP diphosphohydrolase (diphosphate-forming) (EC 3.6.1.-, 3.6.1.65, 3.6.1.8), no gene assigned.
- CDP + trdrd -> H2O + dCDP + trdox in the cytosol. 2'-Deoxycytidine diphosphate:oxidized-thioredoxin 2'-oxidoreductase (EC 1.17.4.1), encoded by MEPCIT_RS02285 or MEPCIT_RS02290.
- NADPH + H+ + trdox <-> NADP + trdrd in the cytosol. NADPH:oxidized-thioredoxin oxidoreductase (EC 1.6.4.5, 1.8.1.9), encoded by MEPCIT_RS02300.
- UDP + trdrd -> H2O + dUDP + trdox in the cytosol. 2'-Deoxyuridine 5'-diphosphate:oxidized-thioredoxin 2'-oxidoreductase (EC 1.17.4.1), encoded by MEPCIT_RS02285 or MEPCIT_RS02290.
- ADP + dUDP -> ATP + H+ + dUMP in the cytosol. ATP:dUMP phosphotransferase (EC 2.7.4.4, 2.7.4.9), no gene assigned.